L-histidine degradation into L-glutamate in Pseudothermotoga hypogea DSM 11164 = NBRC 106472

Class: Amino-acid degradation. Proteins placed by automatic annotation (unreviewed entries).

Sub-pathway: N-formimidoyl-L-glutamate from L-histidine
Step 1 of 3: histidine ammonia-lyase (EC 4.3.1.3). Genes: AJ81_00150 (A0A0X1KNJ8)
  L-histidine = trans-urocanate + NH4(+) [RHEA:21232]
Step 2 of 3: urocanate hydratase (EC 4.2.1.49). Genes: hutU (AJ81_02230, A0A0X1KPS2)
  4-imidazolone-5-propanoate = trans-urocanate + H2O [RHEA:13101]
Step 3 of 3: imidazolonepropionase (EC 3.5.2.7). Genes: AJ81_09905 (A0A0X1KSZ1)
  4-imidazolone-5-propanoate + H2O = N-formimidoyl-L-glutamate [RHEA:23660]

Not placed at a step:
Other members. Genes: AJ81_09910 (A0A0X1KT90)
